# Arabinogalactan biosynthesis - Mycobacterium - Corynebacterium auris
KEGG pathway caui00572
Organism: Corynebacterium auris (Prokaryotes > Bacteria > Actinomycetota > Corynebacterium)
Projected from a reference pathway through KEGG orthologs, so not all of it need apply to this organism.
Only part of this genome's gene assignments is listed here.
Class: Metabolism > Glycan biosynthesis and metabolism

Just like lipoarabinomannan (map00571), arabinogalactan (AG) is a major heteropolysaccharide found on the mycobacterium cell wall. AG consists of a linear galactan chain of galactofuranosyl (Galf) residues covalently connected to peptidoglycan (PG), with branches of three similar arabinan chains comprising arabinofuranosyl (Araf) residues. The non-reducing ends of arabinans are often covalently attached to the long fatty acids of mycolic acids. Thus, the covalently linked network of PG and mycolylated AG, termed the mycolyl-arabinogalactan-peptidoglycan (mAGP) complex, forms an exceptionally robust cell wall and provides a permeability barrier to antibiotics.

Galactofuranan biosynthesis, decaprenyl phosphate + UDP-GlcNAc (+ dTDP-Rha/UDP-Galf) => GL-5 (module M00888, complete in this genome)
(1) Decaprenol phosphate + UDP-N-acetyl-D-glucosamine => GlcNAc-pyrophosphoryldecaprenol. UDP-N-acetyl-D-glucosamine + Decaprenol phosphate <=> UMP + GlcNAc-pyrophosphoryldecaprenol (R12075, EC 2.7.8.35). Catalysed by UDP-GlcNAc:undecaprenyl-phosphate/decaprenyl-phosphate GlcNAc-1-phosphate transferase: wecA (CAURIS_04610).
(2) GlcNAc-pyrophosphoryldecaprenol + dTDP-L-rhamnose => Rhamnosyl-N-acetyl-glucosaminyl-decaprenyl diphosphate. dTDP-L-rhamnose + GlcNAc-pyrophosphoryldecaprenol <=> dTDP + Rhamnosyl-N-acetyl-glucosaminyl-decaprenyl diphosphate (R12077, EC 2.4.1.289). Catalysed by N-acetylglucosaminyl-diphospho-decaprenol L-rhamnosyltransferase: wbbL (CAURIS_02770).
(3) Rhamnosyl-N-acetyl-glucosaminyl-decaprenyl diphosphate + UDP-alpha-D-galactofuranose => Glycolipid 3. UDP-alpha-D-galactofuranose + Rhamnosyl-N-acetyl-glucosaminyl-decaprenyl diphosphate <=> UDP + Glycolipid 3 (R12078, EC 2.4.1.287). Catalysed by rhamnopyranosyl-N-acetylglucosaminyl-diphospho-decaprenol beta-1,3/1,4-galactofuranosyltransferase: glfT1 (CAURIS_00635).
(4) Glycolipid 3 => Glycolipid 4. UDP-alpha-D-galactofuranose + Glycolipid 3 <=> UDP + Glycolipid 4 (R12079, EC 2.4.1.287). Catalysed by rhamnopyranosyl-N-acetylglucosaminyl-diphospho-decaprenol beta-1,3/1,4-galactofuranosyltransferase: glfT1.
(5) Glycolipid 4 => Glycolipid 5. UDP-alpha-D-galactofuranose + Glycolipid 4 <=> UDP + Glycolipid 5 (R12080, EC 2.4.1.288). Catalysed by galactofuranosylgalactofuranosylrhamnosyl-N-acetylglucosaminyl-diphospho-decaprenol beta-1,5/1,6-galactofuranosyltransferase: glfT2 (CAURIS_10515).

Further reactions
  AGP + Trehalose monomycolate => mAGP. Trehalose monomycolate + AGP <=> alpha,alpha-Trehalose + mAGP (R13278, EC 2.3.1.-). Catalysed by diacylglycerol O-acyltransferase / trehalose O-mycolyltransferase / mycolyltransferase Ag85: fbpC2 (CAURIS_10495).

Other genes on the map
  aftA (CAURIS_00600): Arabinofuranosyltransferase AftA [K13686; EC 2.4.2.46]
  CAURIS_10500: hypothetical protein [K13687; EC 2.4.2.-]
  CAURIS_06495: Alpha-(1->3)-arabinofuranosyltransferase [K16647; EC 2.4.2.47]
  aftC (CAURIS_09600): Alpha-(1->3)-arabinofuranosyltransferase [K16647; EC 2.4.2.47]
  aftD (CAURIS_10245): Alpha-(1->3)-arabinofuranosyltransferase [K16648; EC 2.4.2.-]
  CAURIS_02165: hypothetical protein [K22902]
  lytR (CAURIS_02765): cell wall biosynthesis protein [K27775]

Modules complete in this genome
  Galactofuranan biosynthesis, decaprenyl phosphate + UDP-GlcNAc (+ dTDP-Rha/UDP-Galf) => GL-5 (M00888)
